MapMan bin: Coenzyme metabolism > prenylquinone synthesis > plastoquinone synthesis > HST homogentisate solanesyltransferase
Species: Galdieria sulphuraria
Database: MapMan bin assignment (Mercator4 X4, Ensembl Plants 39)
Identifier: 7.8.3.2
Parent bin: Coenzyme metabolism > prenylquinone synthesis > plastoquinone synthesis

Genes assigned to this bin (1):
- Gasu_34090 (homogentisate solanesyltransferase)
